Terpenoid backbone biosynthesis in unclassified Oscillospiraceae (metagenomic species pangenome msp_0902)
Subsystem of Gut microbiome atlas model msp_0902, a genome-scale metabolic model of unclassified Oscillospiraceae (metagenomic species pangenome msp_0902). It holds 16 reactions.
The model file names no subsystems; reactions are grouped by the subsystem or pathway that their identifiers have in BiGG, VMH, KEGG or MetaCyc, so a group may be only a fragment of its pathway.

reaction | equation | compartment | EC | gene rule | PMID
rxn01500: (R)-Mevalonate:NAD+ oxidoreductase (CoA-acetylating) | 2 NAD + CoA + Mevalonic acid <-> 2 NADH + 2 H+ + HMG-CoA | cytosol | 1.1.1.88 | - | -
rxn02322: ATP:(R)-5-phosphomevalonate phosphotransferase | ATP + 5-phosphomevalonate <-> ADP + 5-diphosphomevalonate | cytosol | 2.7.4.2 | - | -
rxn00829: ATP:(R)-5-diphosphomevalonate carboxy-lyase (dehydrating) | ATP + 5-diphosphomevalonate -> ADP + Phosphate + CO2 + Isopentenyldiphosphate | cytosol | 4.1.1.33 | - | -
rxn00830: Isopentenyl-diphosphate delta3-delta2-isomerase | Isopentenyldiphosphate <-> DMAPP | cytosol | 5.3.3.2 | - | -
rxn01213: Dimethylallyl-diphosphate:isopentenyl-diphosphate | Isopentenyldiphosphate + DMAPP -> PPi + Geranyldiphosphate | cytosol | 2.5.1.1, 2.5.1.10, 2.5.1.29 | - | -
rxn01466: Geranyl-diphosphate:isopentenyl-diphosphate geranyltrans-transferase | Isopentenyldiphosphate + Geranyldiphosphate -> PPi + Farnesyldiphosphate | cytosol | 2.5.1.1, 2.5.1.10, 2.5.1.29 | - | -
rxn01486: trans,trans-Farnesyl-diphosphate:isopentenyl-diphosphate | Isopentenyldiphosphate + Farnesyldiphosphate -> PPi + Geranylgeranyl diphosphate | cytosol | 2.5.1.29 | - | -
rxn10785: decaprenyl synthase | 7 Isopentenyldiphosphate + Farnesyldiphosphate -> 7 PPi + all trans Decaprenyl diphosphate | cytosol | 2.5.1.91 | - | -
rxn04308: di-trans,poly-cis-Decaprenyl-diphosphate:isopentenyl-diphosphate | 7 Isopentenyldiphosphate + trans,trans,cis-Geranylgeranyl diphosphate -> 7 PPi + Bactoprenyl diphosphate | cytosol | 2.5.1.31 | - | -
rxn03907: CTP: 2-C-Methyl-D-erythritol 4-phosphate cytidylyltransferase | CTP + 2-C-methyl-D-erythritol4-phosphate <-> PPi + 4--cytidine5-diphospho-2-C-methyl-D-erythritol | cytosol | 2.7.7.60 | - | -
rxn03908: ATP: 4-(Cytidine 5'-diphospho)-2-C-methyl-D-erythritol | ATP + 4--cytidine5-diphospho-2-C-methyl-D-erythritol <-> ADP + 2-phospho-4--cytidine5-diphospho-2-C-methyl-D-erythritol | cytosol | 2.7.1.148 | - | -
rxn03910: 2-Phospho-4-(cytidine 5'-diphospho)-2-C-methyl-D-erythritol | CMP + 2-C-methyl-D-erythritol2-4-cyclodiphosphate -> 2-phospho-4--cytidine5-diphospho-2-C-methyl-D-erythritol | cytosol | 4.6.1.12 | - | -
rxn03958: 1-Deoxy-D-xylulose-5-phosphate isomeroreductase | NADP + 2-C-methyl-D-erythritol4-phosphate <-> NADPH + H+ + 1-deoxy-D-xylulose5-phosphate | cytosol | 1.1.1.267 | - | -
rxn14070: (E)-4-hydroxy-3-methylbut-2-en-1-yl-diphosphate:oxidized ferredoxinoxidoreductase (hydrating) | 2-C-methyl-D-erythritol2-4-cyclodiphosphate + 2 Reducedferredoxin <-> H2O + 1-Hydroxy-2-methyl-2-butenyl 4-diphosphate + 2 Oxidizedferredoxin | cytosol | 1.17.7.1 | - | -
rxn04113: isopentenyl-diphosphate:NAD(P)+ oxidoreductase | NADPH + H+ + 1-Hydroxy-2-methyl-2-butenyl 4-diphosphate -> H2O + NADP + Isopentenyldiphosphate | cytosol | 1.17.1.2 | - | -
rxn08352: 1-hydroxy-2-methyl-2-(E)-butenyl 4-diphosphate reductase (dmpp) | NADH + H+ + 1-Hydroxy-2-methyl-2-butenyl 4-diphosphate -> H2O + NAD + DMAPP | cytosol | 1.17.1.2 | - | -